ABCA4
Organism: Homo sapiens
Evidence: text mining, prediction, high-throughput screens or automatic expansion of pathway diagrams; not curated as such by hand
Identifier: P78363
Protein name: Retinal-specific phospholipid-transporting ATPase ABCA4

Text-mined or predicted regulation:
- AHR (Aryl hydrocarbon receptor) induces transcription of ABCA4 [ExTRI; PMID 22761424]
- CRX (Cone-rod homeobox protein) induces transcription of ABCA4 [ExTRI; PMID 15967807]
- KDM5B (Lysine-specific demethylase 5B) induces transcription of ABCA4 [IntAct, DoRothEA confidence D; PMID 24937458]
- MYC (Myc proto-oncogene protein) induces transcription of ABCA4 [ExTRI; PMID 21693596]
- Transcription factors without a cited paper, each regulates transcription of ABCA4: ARID3A, ARNT, CEBPB, CEBPG, CREB1, ESRRA, ETS1, FOSL2, FOXA2, FOXO1, GATA1, HHEX, HIF1A, HNF4G, JUN, KLF1, LEF1, MAFB, MAFF, MAFK, MYB, MYOD1, NFE2, NR2F6, NR3C1, NR4A1, PGR, POU5F1, RUNX2, RXRA, SMAD1, SOX13, SPI1, TCF12, TCF7L2, TEAD1, TEAD4, TFAP4, TP63, USF2, ZC3H8, ZNF143, ZNF175, ZNF584, ZNF589, ZNF83 [ReMap, DoRothEA confidence D]; CEBPA, CTCF, GATA3, HNF4A, PRDM14, TFAP2C [PAZAR, ReMap, DoRothEA confidence B]; E2F1, EGR1, ESR1, FOS, FOXA1, GATA2, MITF, STAT1 [PAZAR, DoRothEA confidence D]; GRHL2 [HOCOMOCO, ReMap, DoRothEA confidence C]; RUNX1, SMAD3 [JASPAR, ReMap, DoRothEA confidence C]